RNA biosynthesis > transcriptional regulation > Homeobox  transcription factor superfamily > transcription factor (WOX)
Beta vulgaris, MapMan bin assignment (PLAZA 5.0)

Identifier: 15.5.3.6
Parent bin: RNA biosynthesis > transcriptional regulation > Homeobox  transcription factor superfamily

Genes assigned to this bin (9):
EL10Ac2g04794, EL10Ac5g11720, EL10Ac6g15053, EL10Ac6g15475, EL10Ac7g15931, EL10Ac7g15994, EL10Ac8g20466, EL10Ac9g22861, EL10As7g23761
